N(7)-methylguanine-tRNA biosynthesis in Pseudomonas poae

Class: tRNA modification. Proteins placed by automatic annotation (unreviewed entries).

Member: tRNA (guanine(46)-N(7))-methyltransferase (EC 2.1.1.33). Genes: trmB (CQZ99_13260, A0A2S9ESD3)
  guanosine(46) in tRNA + S-adenosyl-L-methionine = N(7)-methylguanosine(46) in tRNA + S-adenosyl-L-homocysteine [RHEA:42708]
